Organism: Halobaculum gomorrense. Proteins placed by automatic annotation (unreviewed entries).

Sub-pathway: NAD(+) from deamido-NAD(+) (ammonia route)
Step 1 of 1: NAD(+) synthase (EC 6.3.1.5). Genes: nadE (SAMN05443636_0778, A0A1M5LUH9), SAMN05443636_1357 (A0A1M5NV81)
  deamido-NAD(+) + NH4(+) + ATP = AMP + diphosphate + NAD(+) + H(+) [RHEA:21188]

Sub-pathway: NAD(+) from nicotinamide D-ribonucleotide
Step 1 of 1: nicotinamide-nucleotide adenylyltransferase (EC 2.7.7.1). Genes: SAMN05443636_0632 (A0A1M5KT18)
  beta-nicotinamide D-ribonucleotide + ATP + H(+) = diphosphate + NAD(+) [RHEA:21360]

Sub-pathway: quinolinate from L-kynurenine
Step 2 of 3: kynureninase (EC 3.7.1.3). Genes: SAMN05443636_2110 (A0A1M5RA03)
  3-hydroxy-L-kynurenine + H2O = 3-hydroxyanthranilate + L-alanine + H(+) [RHEA:25143]
  L-kynurenine + H2O = anthranilate + L-alanine + H(+) [RHEA:16813]

Pathway: NAD(+) biosynthesis (cofactor biosynthesis) in Halobaculum gomorrense.
